# Pyrimidine metabolism - Marinobacterium iners
KEGG pathway mgeo00240
Organism: Marinobacterium iners (Prokaryotes > Bacteria > other Gammaproteobacteria > Marinobacterium)
Projected from a reference pathway through KEGG orthologs, so not all of it need apply to this organism.
Class: Metabolism > Nucleotide metabolism

[Pyrimidine deoxyribonucleotide biosynthesis, UDP => dTTP (module M00938, complete in this genome)]
1. UDP => dUDP. dUDP + Thioredoxin disulfide + H2O <=> Thioredoxin + UDP (R02018, EC 1.17.4.1). Catalysed by ribonucleoside-diphosphate reductase alpha chain: CFI10_07355; ribonucleoside-diphosphate reductase beta chain: CFI10_07360.
2. dUDP <=> dUTP. ATP + dUDP <=> ADP + dUTP (R02331, EC 2.7.4.6). Catalysed by nucleoside-diphosphate kinase: CFI10_14195.
3. dUTP => dUMP. dUTP + H2O <=> dUMP + Diphosphate (R02100, EC 3.6.1.23). Catalysed by dUTP diphosphatase: CFI10_18595.
4. dUMP => dTMP. dUMP + 5,10-Methylenetetrahydrofolate <=> Dihydrofolate + dTMP (R02101, EC 2.1.1.45). Catalysed by thymidylate synthase: CFI10_01105.
5. dTMP => dTDP. ATP + dTMP <=> ADP + dTDP (R02094, EC 2.7.4.9). Catalysed by dTMP kinase: CFI10_09680.
6. dTDP <=> dTTP. ATP + dTDP <=> ADP + dTTP (R02093, EC 2.7.4.6). Catalysed by nucleoside-diphosphate kinase: CFI10_14195.

[Pyrimidine ribonucleotide biosynthesis, UMP => UDP/UTP,CDP/CTP (module M00052, complete in this genome)]
1. UMP <=> UDP. ATP + UMP <=> ADP + UDP (R00158, EC 2.7.4.22). Catalysed by uridylate kinase: CFI10_15990.
2. UDP <=> UTP. ATP + UDP <=> ADP + UTP (R00156, EC 2.7.4.6). Catalysed by nucleoside-diphosphate kinase: CFI10_14195.
3. UTP => CTP. ATP + UTP + Ammonia <=> ADP + Orthophosphate + CTP (R00571, EC 6.3.4.2). Catalysed by CTP synthase: pyrG (CFI10_15915). Alternatively: ATP + UTP + L-Glutamine + H2O <=> ADP + Orthophosphate + CTP + L-Glutamate (R00573, EC 6.3.4.2). Catalysed by CTP synthase: pyrG.
4. CTP <=> CDP. ATP + CDP <=> ADP + CTP (R00570, EC 2.7.4.6). Catalysed by nucleoside-diphosphate kinase: CFI10_14195.

[Deoxyribonucleotide biosynthesis, ADP/GDP/CDP/UDP => dATP/dGTP/dCTP/dUTP (module M00053, complete in this genome)]
1. ADP => dADP. dADP + Thioredoxin disulfide + H2O <=> Thioredoxin + ADP (R02017, EC 1.17.4.1). Catalysed by ribonucleoside-diphosphate reductase alpha chain: CFI10_07355; ribonucleoside-diphosphate reductase beta chain: CFI10_07360.
2. dADP => dATP. ATP + dADP <=> ADP + dATP (R01137, EC 2.7.4.6). Catalysed by nucleoside-diphosphate kinase: CFI10_14195.
3. New starting compound: GDP => dGDP. dGDP + Thioredoxin disulfide + H2O <=> GDP + Thioredoxin (R02019, EC 1.17.4.1). Catalysed by ribonucleoside-diphosphate reductase alpha chain: CFI10_07355; ribonucleoside-diphosphate reductase beta chain: CFI10_07360.
4. dGDP => dGTP. ATP + dGDP <=> ADP + dGTP (R01857, EC 2.7.4.6). Catalysed by nucleoside-diphosphate kinase: CFI10_14195.
5. New starting compound: CDP => dCDP. dCDP + Thioredoxin disulfide + H2O <=> Thioredoxin + CDP (R02024, EC 1.17.4.1). Catalysed by ribonucleoside-diphosphate reductase alpha chain: CFI10_07355; ribonucleoside-diphosphate reductase beta chain: CFI10_07360.
6. dCDP <=> dCTP. ATP + dCDP <=> ADP + dCTP (R02326, EC 2.7.4.6). Catalysed by nucleoside-diphosphate kinase: CFI10_14195.
7. New starting compound: UDP => dUDP. Reaction R02018 (CFI10_07355, CFI10_07360), as in step 1 of module M00938.
8. dUDP <=> dUTP. Reaction R02331 (CFI10_14195), as in step 2 of module M00938.

[De novo pyrimidine biosynthesis, glutamine (+ PRPP) => UMP (module M00051, partly present)]
1. L-Glutamine => Carbamoyl phosphate. 2 ATP + L-Glutamine + HCO3- + H2O <=> 2 ADP + Orthophosphate + L-Glutamate + Carbamoyl phosphate (R00575, EC 6.3.5.5). Catalysed by carbamoyl-phosphate synthase large subunit: carB (CFI10_02650); carbamoyl-phosphate synthase small subunit: CFI10_02645.
2. Carbamoyl phosphate => N-Carbamoyl-L-aspartate. Carbamoyl phosphate + L-Aspartate <=> Orthophosphate + N-Carbamoyl-L-aspartate (R01397, EC 2.1.3.2). Catalysed by aspartate carbamoyltransferase catalytic subunit: CFI10_17995.
3. N-Carbamoyl-L-aspartate <=> (S)-Dihydroorotate. (S)-Dihydroorotate + H2O <=> N-Carbamoyl-L-aspartate (R01993, EC 3.5.2.3). Catalysed by dihydroorotase: CFI10_05140, CFI10_18000.
4. (S)-Dihydroorotate <=> Orotate. (S)-Dihydroorotate + Fumarate <=> Orotate + Succinate (R01867, EC 1.3.98.1). Catalysed by dihydroorotate dehydrogenase (fumarate): CFI10_15325. Alternatively: (S)-Dihydroorotate + Quinone <=> Orotate + Hydroquinone (R01868, EC 1.3.5.2). Catalysed by dihydroorotate dehydrogenase: CFI10_11875.
5. Orotate + 5-Phospho-alpha-D-ribose 1-diphosphate <=> Orotidine 5'-phosphate. Orotidine 5'-phosphate + Diphosphate <=> Orotate + 5-Phospho-alpha-D-ribose 1-diphosphate (R01870, EC 2.4.2.10). Catalysed by orotate phosphoribosyltransferase: CFI10_00685.
6. Orotidine 5'-phosphate => UMP. Orotidine 5'-phosphate <=> UMP + CO2 (R00965, EC 4.1.1.23). Catalysed by orotidine-5'-phosphate decarboxylase: pyrF (CFI10_05775).

[Further reactions]
* Uracil => UMP. UMP + Diphosphate <=> Uracil + 5-Phospho-alpha-D-ribose 1-diphosphate (R00966, EC 2.4.2.9). Catalysed by uracil phosphoribosyltransferase: CFI10_05370; pyrimidine operon attenuation protein / uracil phosphoribosyltransferase: CFI10_17990.
* UMP => Uridine. UMP + H2O <=> Uridine + Orthophosphate (R00963, EC 3.1.3.5). Catalysed by 5'/3'-nucleotidase: CFI10_15895.
* UMP => Uracil. UMP + H2O <=> Uracil + D-Ribose 5-phosphate (R12955, EC 3.2.2.10). Catalysed by pyrimidine/purine-5'-nucleotide nucleosidase: CFI10_11745.
* Uridine <=> Uracil. Uridine + Orthophosphate <=> Uracil + alpha-D-Ribose 1-phosphate (R01876, EC 2.4.2.2). Catalysed by purine/pyrimidine-nucleoside phosphorylase: CFI10_17310.
* dUMP => dUDP. ATP + dUMP <=> ADP + dUDP (R02098, EC 2.7.4.9). Catalysed by dTMP kinase: CFI10_09680.
* dUMP => Deoxyuridine. dUMP + H2O <=> Deoxyuridine + Orthophosphate (R02102, EC 3.1.3.5). Catalysed by 5'/3'-nucleotidase: CFI10_15895.
* Deoxyuridine <=> Uracil. Deoxyuridine + Orthophosphate <=> Uracil + 2-Deoxy-D-ribose 1-phosphate (R02484, EC 2.4.2.4). Catalysed by thymidine phosphorylase: CFI10_03685.
* dTMP => Thymidine. dTMP + H2O <=> Thymidine + Orthophosphate (R01569, EC 3.1.3.5). Catalysed by 5'/3'-nucleotidase: CFI10_15895.
* dTMP => Thymine. dTMP + H2O <=> Thymine + 2-Deoxy-D-ribose 1-phosphate (R12956, EC 3.2.2.10). Catalysed by pyrimidine/purine-5'-nucleotide nucleosidase: CFI10_11745.
* Thymidine <=> Thymine + 2-Deoxy-D-ribose 1-phosphate. Thymidine + Orthophosphate <=> Thymine + 2-Deoxy-D-ribose 1-phosphate (R01570, EC 2.4.2.2, 2.4.2.4). Catalysed by thymidine phosphorylase: CFI10_03685; purine/pyrimidine-nucleoside phosphorylase: CFI10_17310.
* dTTP => dTMP. dTTP + H2O <=> dTMP + Diphosphate (R11323, EC 3.6.1.9, 3.6.1.-). Catalysed by nucleoside triphosphate diphosphatase: CFI10_05230; nucleoside triphosphate pyrophosphatase: CFI10_03295.
* UTP => UMP. UTP + H2O <=> UMP + Diphosphate (R00662, EC 3.6.1.9, 3.6.1.-). Catalysed by nucleoside triphosphate diphosphatase: CFI10_05230; nucleoside triphosphate pyrophosphatase: CFI10_03295; UTP pyrophosphatase: CFI10_06585.
* CTP => CMP. CTP + H2O <=> CMP + Diphosphate (R00515, EC 3.6.1.9, 3.6.1.-). Catalysed by nucleoside triphosphate diphosphatase: CFI10_05230; nucleoside triphosphate pyrophosphatase: CFI10_03295.
* CMP => Cytosine. CMP + H2O <=> Cytosine + D-Ribose 5-phosphate (R00510, EC 3.2.2.10). Catalysed by pyrimidine/purine-5'-nucleotide nucleosidase: CFI10_11745.
* Cytosine => Uracil. Cytosine + H2O <=> Uracil + Ammonia (R00974, EC 3.5.4.1). Catalysed by cytosine/creatinine deaminase: CFI10_04690.
* Cytosine <=> Cytidine. Cytidine + Orthophosphate <=> Cytosine + alpha-D-Ribose 1-phosphate (R02296, EC 2.4.2.2). Catalysed by purine/pyrimidine-nucleoside phosphorylase: CFI10_17310.
* CMP => Cytidine. CMP + H2O <=> Cytidine + Orthophosphate (R00511, EC 3.1.3.5). Catalysed by 5'/3'-nucleotidase: CFI10_15895.
* CMP <=> CDP. ATP + CMP <=> ADP + CDP (R00512, EC 2.7.4.25). Catalysed by CMP/dCMP kinase: CFI10_05750.
* dCMP => Deoxycytidine. dCMP + H2O <=> Deoxycytidine + Orthophosphate (R01664, EC 3.1.3.5). Catalysed by 5'/3'-nucleotidase: CFI10_15895.
* dCMP <=> dCDP. ATP + dCMP <=> ADP + dCDP (R01665, EC 2.7.4.25). Catalysed by CMP/dCMP kinase: CFI10_05750.
* 2'-Deoxy-5-hydroxymethylcytidine-5'-diphosphate => 2'-Deoxy-5-hydroxymethylcytidine-5'-triphosphate. 2'-Deoxy-5-hydroxymethylcytidine-5'-diphosphate + ATP <=> 2'-Deoxy-5-hydroxymethylcytidine-5'-triphosphate + ADP (R00139, EC 2.7.4.6). Catalysed by nucleoside-diphosphate kinase: CFI10_14195.
* dCTP => dUTP. dCTP + H2O <=> dUTP + Ammonia (R02325, EC 3.5.4.13). Catalysed by dCTP deaminase: CFI10_11015.
* 5-Methylcytosine => Thymine. 5-Methylcytosine + H2O <=> Thymine + Ammonia (R01411, EC 3.5.4.1). Catalysed by cytosine/creatinine deaminase: CFI10_04690.
* 3'-UMP => Uridine. 3'-UMP + H2O <=> Uridine + Orthophosphate (R01877, EC 3.1.3.6). Catalysed by 5'/3'-nucleotidase: CFI10_15895.
* 3'-CMP => Cytidine. 3'-CMP + H2O <=> Cytidine + Orthophosphate (R02370, EC 3.1.3.6). Catalysed by 5'/3'-nucleotidase: CFI10_15895.

[Modules complete in this genome]
* Pyrimidine ribonucleotide biosynthesis, UMP => UDP/UTP,CDP/CTP (M00052)
* Deoxyribonucleotide biosynthesis, ADP/GDP/CDP/UDP => dATP/dGTP/dCTP/dUTP (M00053)
* Pyrimidine deoxyribonucleotide biosynthesis, UDP => dTTP (M00938)
